Ergosterol biosynthesis in Obba rivulosa

Class: Steroid metabolism. Proteins placed by automatic annotation (unreviewed entries).

Other members. Genes: OBBRIDRAFT_742735 (A0A8E2AFY8), OBBRIDRAFT_732837 (A0A8E2AU93)
